Transport, Outer Membrane in Brevinema andersonii ATCC 43811
Subsystem of EMBL GEMs Brevinema andersonii ATCC 43811, a genome-scale metabolic model of Brevinema andersonii ATCC 43811. It holds 6 reactions and 1 gene.
The model file names no subsystems; reactions are grouped by the subsystem or pathway that their identifiers have in BiGG, VMH, KEGG or MetaCyc, so a group may be only a fragment of its pathway.

1. 2-oxobutanoate transport via diffusion (extracellular to periplasm) (2OBUTtex)
   2-Oxobutanoate [extracellular space] <-> 2-Oxobutanoate [periplasm]
   Genes: WP_092319008.1

2. 3OXOADPt LPAREN ex RPAREN (3OXOADPt_ex)
   3-Oxoadipate [extracellular space] <-> 3-Oxoadipate [periplasm]

3. Fe-enterobactin transport via ton system (extracellular) (FEENTERtonex)
   Fe-enterobactin [extracellular space] + H+ [periplasm] -> H+ [cytosol] + Fe-enterobactin [periplasm]

4. Guanine transport via diffusion (extracellular to periplasm) (GUAtex)
   Guanine [extracellular space] <-> Guanine [periplasm]
   Genes: WP_092319008.1

5. Salmochelin S4 Fe III transport via ton system extracellular (SALCHS4FEtonex)
   H+ [periplasm] + Salmochelin-S4-Fe-III [extracellular space] -> H+ [cytosol] + Salmochelin-S4-Fe-III [periplasm]

6. Toluene  outer membrane porin transport (TOLtex)
   Toluene [extracellular space] <-> Toluene [periplasm]
   Genes: WP_092319008.1